Organism: Zosterops lateralis melanops. Proteins placed by automatic annotation (unreviewed entries).

Other members. Genes: ENSZLMG00000000624.1 (A0A8D2NMK1)

Pathway: steroid biosynthesis (lipid metabolism) in Zosterops lateralis melanops.
